Organism: Bradyrhizobium frederickii. Proteins placed by automatic annotation (unreviewed entries).

Sub-pathway: L-cysteine from L-serine
Step 1 of 2: serine O-acetyltransferase (EC 2.3.1.30). Genes: E4K66_26500 (A0A4Y9KY91), cysE (E4K66_13290, A0A4Y9PE25)
  L-serine + acetyl-CoA = O-acetyl-L-serine + CoA [RHEA:24560]
Step 2 of 2: cysteine synthase (EC 2.5.1.47). Genes: cysK (E4K66_30620, A0A4Y9KTT5)
  O-acetyl-L-serine + hydrogen sulfide = L-cysteine + acetate [RHEA:14829]

Pathway: L-cysteine biosynthesis (amino-acid biosynthesis) in Bradyrhizobium frederickii.
